EMBL GEMs Domibacillus enclensis NIO 1016: Glycerolipid metabolism
Organism: Domibacillus enclensis NIO 1016
3 reactions and 6 genes.
The model file names no subsystems; reactions are grouped by the subsystem or pathway that their identifiers have in BiGG, VMH, KEGG or MetaCyc, so a group may be only a fragment of its pathway.

- D-Glyceraldehyde + H+ + NADPH => Glycerol + NADP+ in the cytosol. Alcohol dehydrogenase  glycerol  NADP (EC 1.1.1.72), encoded by WP_045850100.1 or WP_045851968.1.
- ATP + Dihydroxyacetone => ADP + Dihydroxyacetone phosphate + H+ in the cytosol. Dihydroxyacetone kinase (EC 2.7.1.29), encoded by WP_045849050.1.
- D-Glyceraldehyde + H2O + NAD+ => (R)-Glycerate + 2 H+ + NADH in the cytosol. D-Glyceraldehyde dehydrogenase (EC 1.2.1.3), encoded by WP_045849565.1 or WP_045849869.1 or WP_045850288.1.